One subsystem of EMBL GEMs Staphylococcus lutrae ATCC 700373, a genome-scale metabolic model of Staphylococcus lutrae ATCC 700373: 3 reactions and 4 genes.
The model file names no subsystems; reactions are grouped by the subsystem or pathway that their identifiers have in BiGG, VMH, KEGG or MetaCyc, so a group may be only a fragment of its pathway.

- ATP + Butyrate (n-C4:0) → ADP + Butanoyl phosphate in the cytosol. Butyrate kinase (EC 2.7.2.7), encoded by WP_085238363.1.
- Butanoyl-CoA + Phosphate ⇌ Coenzyme A + Butanoyl phosphate in the cytosol. Phosphate butyryltransferase (EC 2.3.1.19), encoded by WP_085237315.1.
- CO2 + H2O ⇌ H+ + Bicarbonate in the cytosol. HCO3 equilibration reaction (EC 4.2.1.1), encoded by WP_085236498.1 or WP_085237638.1 (can also be spontaneous).

Genes: WP_085238363.1, WP_085236498.1, WP_085237638.1, WP_085237315.1

Subsystem: Butanoate metabolism